Path2Models BMID000000142229: Caprolactam degradation
Organism: Marinobacter sp. BSs20148
2 reactions and 3 genes.
The model assigns no subsystems; reactions are grouped by the KEGG pathway of their KEGG reaction, so a group may be only a fragment of its pathway. Arrows are two-way because the pipeline did not curate directions.

reaction | equation | compartment | EC | gene rule | PMID
MNXR60329_i: (3S)-3-hydroxyacyl-CoA hydro-lyase | H2O + 2,3-didehydroadipoyl-CoA <-> 3-hydroxyadipyl-CoA | intracellular | 4.2.1.17 | MRBBS_3293 or MRBBS_1699 | -
MNXR60328_i: (S)-3-hydroxyacyl-CoA:NAD+ oxidoreductase | H(+) + NADH(2-) + 3-oxoadipyl-CoA(5-) <-> 3-hydroxyadipyl-CoA + NAD(+) | intracellular | 1.1.1.157, 1.1.1.35 | MRBBS_3295 or MRBBS_1699 | -

Genes: MRBBS_3293, MRBBS_1699, MRBBS_3295